RNA processing > mRNA silencing > transacting siRNA pathway
Trifolium pratense, MapMan bin assignment (PLAZA 5.0)

Identifier: 16.9.1
Parent bin: RNA processing > mRNA silencing
Child terms with annotated genes: RNA processing > mRNA silencing > transacting siRNA pathway > ssRNA polymerase (RDR6) (1); RNA processing > mRNA silencing > transacting siRNA pathway > regulatory protein (CLSY3/4) (6); RNA processing > mRNA silencing > transacting siRNA pathway > endoribonuclease (DCL4) (1); RNA processing > mRNA silencing > transacting siRNA pathway > DRB4-DRB7.1 dsRNA-binding regulator complex (2)

RNA processing > mRNA silencing > transacting siRNA pathway > ssRNA polymerase (RDR6) (1):
TPR.G3138

RNA processing > mRNA silencing > transacting siRNA pathway > regulatory protein (CLSY3/4) (6):
TPR.G39034, TPR.G39051, TPR.G39091, TPR.G39061, TPR.G18784, TPR.G10179

RNA processing > mRNA silencing > transacting siRNA pathway > endoribonuclease (DCL4) (1):
- TPR.G15773

RNA processing > mRNA silencing > transacting siRNA pathway > DRB4-DRB7.1 dsRNA-binding regulator complex (2):
TPR.G14384, TPR.G29870
